Oxidative phosphorylation in Teratosphaeria nubilosa

Class: Energy metabolism. Proteins placed by automatic annotation (unreviewed entries).

Other members. Genes: EJ03DRAFT_282100 (A0A6G1KWK1), EJ03DRAFT_329822 (A0A6G1L1I2), EJ03DRAFT_323154 (A0A6G1LLD1)
